A KEGG organism pathway
Organism: Plantibacter flavus (Prokaryotes > Bacteria > Actinomycetota > Plantibacter)
Projected from a reference pathway through KEGG orthologs, so not all of it need apply to this organism.
Only part of this genome's gene assignments is listed here.

Reactions:
  beta-D-Glucuronoside => D-Glucuronate. H2O + beta-D-Glucuronoside <=> D-Glucuronate + Alcohol (R01478, EC 3.2.1.31). Catalysed by beta-glucuronidase: BWO91_09210.
  D-Mannonate <=> 2-Dehydro-3-deoxy-D-gluconate. D-Mannonate <=> 2-Dehydro-3-deoxy-D-gluconate + H2O (R05606, EC 4.2.1.8). Catalysed by mannonate dehydratase: BWO91_00770.
  3-Dehydro-L-gulonate => 3-Dehydro-L-gulonate 6-phosphate. 3-Dehydro-L-gulonate + ATP <=> 3-Dehydro-L-gulonate 6-phosphate + ADP (R07127, EC 2.7.1.53). Catalysed by L-xylulokinase: BWO91_13690.
  L-Xylulose <=> L-Xylulose 5-phosphate. ATP + L-Xylulose <=> ADP + L-Xylulose 5-phosphate (R01901, EC 2.7.1.53). Catalysed by L-xylulokinase: BWO91_13690.
  L-Xylulose <=> L-Xylulose 1-phosphate. ATP + L-Xylulose <=> ADP + L-Xylulose 1-phosphate (R01902, EC 2.7.1.5). Catalysed by rhamnulokinase: BWO91_13675, BWO91_18275.
  L-Xylulose <=> L-Lyxose (R01906, EC 5.3.1.-). Catalysed by L-rhamnose isomerase / sugar isomerase: BWO91_18250.
  D-Xylose <=> D-Xylulose (R01432, EC 5.3.1.5). Catalysed by xylose isomerase: BWO91_15655.
  L-Arabinose <=> L-Ribulose (R01761, EC 5.3.1.4). Catalysed by L-arabinose isomerase: BWO91_18225.

Name of this pathway: Pentose and glucuronate interconversions - Plantibacter flavus
KEGG pathway pflu00040
Class: Metabolism > Carbohydrate metabolism
